CTP biosynthesis via de novo pathway in Pisciglobus halotolerans

Class: Pyrimidine metabolism. Proteins placed by automatic annotation (unreviewed entries).

Sub-pathway: UDP from UMP (UMPK route)
Step 1 of 1: UMP kinase (EC 2.7.4.22). Genes: pyrH (SAMN04489868_11119, A0A1I3BZD5)
  UMP + ATP = UDP + ADP [RHEA:24400]
